Organism: Cyclonatronum proteinivorum Omega, genome GCF_003353065.1 (Other_Bacteria); 33 of 67 orthologous groups of one pathway present.

- DusA, tRNA-dihydrouridine synthase (COG0042; EC 1.3.1.91): CYPRO_RS09200 (WP_114984339.1, 328 aa)
- MiaA, tRNA A37 N6-isopentenylltransferase MiaA (COG0324; EC 2.5.1.75): CYPRO_RS04495 (WP_114983479.1, 309 aa)
- MiaB, tRNA A37 methylthiotransferase MiaB (COG0621; EC 2.8.4.3): CYPRO_RS06150 (WP_114983773.1, 439 aa), CYPRO_RS07810 (WP_270049198.1, 461 aa)
- TsaB, tRNA A37 threonylcarbamoyladenosine modification protein TsaB (COG1214): CYPRO_RS08030 (WP_114984122.1, 228 aa)
- TsaC, tRNA A37 threonylcarbamoyladenosine synthetase subunit TsaC/SUA5/YrdC (COG0009; EC 2.7.7.87): CYPRO_RS08285 (WP_114984170.1, 324 aa), CYPRO_RS14635 (WP_114985325.1, 224 aa)
- TsaD, tRNA A37 threonylcarbamoyltransferase TsaD (COG0533; EC 2.3.1.234): CYPRO_RS15420 (WP_114985466.1, 335 aa)
- TsaE, tRNA A37 threonylcarbamoyladenosine biosynthesis protein TsaE (COG0802): CYPRO_RS03050 (WP_114983227.1, 142 aa)
- TrmB, tRNA G46 N7-methylase TrmB (COG0220; EC 2.1.1.33): CYPRO_RS11215 (WP_114984694.1, 222 aa)
- TrmD, tRNA G37 N-methylase TrmD (COG0336; EC 2.1.1.228): CYPRO_RS13865 (WP_114985181.1, 231 aa)
- MnmA, tRNA U34 2-thiouridine synthase MnmA/TrmU, contains the PP-loop ATPase domain (COG0482; EC 2.8.1.13): CYPRO_RS08880 (WP_114984279.1, 371 aa)
- MnmC, tRNA U34 5-methylaminomethyl-2-thiouridine-forming methyltransferase MnmC (COG4121; EC 2.1.1.61): CYPRO_RS02175 (WP_114983067.1, 262 aa)
- MnmE, tRNA U34 5-carboxymethylaminomethyl modifying GTPase MnmE/TrmE (COG0486): CYPRO_RS00545 (WP_114982640.1, 470 aa)
- MnmG, tRNA U34 5-carboxymethylaminomethyl modifying enzyme MnmG/GidA (COG0445): CYPRO_RS00925 (WP_114982715.1, 628 aa)
- PcnB, tRNA nucleotidyltransferase/poly(A) polymerase (COG0617; EC 2.7.7.72): CYPRO_RS13525 (WP_240644886.1, 461 aa)
- QueA, S-adenosylmethionine:tRNA-ribosyltransferase-isomerase (queuine synthetase) (COG0809; EC 2.4.99.17): CYPRO_RS01180 (WP_114982771.1, 332 aa), CYPRO_RS04975 (WP_114983567.1, 348 aa)
- QueD, 6-pyruvoyl-tetrahydropterin synthase (COG0720; EC 4.1.2.50): CYPRO_RS08965 (WP_114984294.1, 127 aa), CYPRO_RS11385 (WP_114985785.1, 145 aa)
- QueE, 7-carboxy-7-deazaguanine synthase NrdG/QueE (COG0602; EC:4.3.99.3): CYPRO_RS08960 (WP_114984293.1, 216 aa)
- QueG, Epoxyqueuosine reductase QueG (queuosine biosynthesis) (COG1600; EC 1.17.99.6): CYPRO_RS09145 (WP_240644718.1, 317 aa)
- SpoU, tRNA G18 (ribose-2'-O)-methylase SpoU (COG0566; EC 2.1.1.34): CYPRO_RS05790 (WP_114983705.1, 180 aa), CYPRO_RS07645 (WP_164682633.1, 295 aa), CYPRO_RS08015 (WP_240644875.1, 212 aa), CYPRO_RS12575 (WP_240644752.1, 260 aa)
- TadA, tRNA(Arg) A34 adenosine deaminase TadA (COG0590; EC 3.5.4.33): CYPRO_RS07710 (WP_114984064.1, 158 aa), CYPRO_RS07980 (WP_270049199.1, 161 aa)
- RluF, tRNA(Tyr)-35 pseudouridylate synthase RluF (COG1187): CYPRO_RS00315 (WP_240644797.1, 319 aa), CYPRO_RS03760 (WP_114983354.1, 320 aa)
- Tgt, Queuine/archaeosine tRNA-ribosyltransferase (COG0343; EC 2.4.2.29): CYPRO_RS07535 (WP_114984031.1, 375 aa)
- TilS, tRNA(Ile)-lysidine synthase TilS/MesJ or tRNA-C32 2-thiocytidine synthase TtcA (COG0037; EC 6.3.4.19;EC 2.8.1.-): CYPRO_RS13360 (WP_164682786.1, 445 aa)
- Trm4, tRNA-C34 or C48 C5-methylase Trm4/Trm9 (COG0144; EC:2.1.1.229;EC 2.1.1.-): CYPRO_RS11365 (WP_114984722.1, 439 aa)
- TrmA, tRNA/tmRNA/rRNA uracil-C5-methylase, TrmA/RlmC/RlmD family (COG2265; EC 2.1.1.35;EC 2.1.1.189;EC 2.1.1.190): CYPRO_RS13110 (WP_114985043.1, 469 aa)
- Dcm, tRNA-C38 C5-methylase DNMT2/TRDMT1 (COG0270; EC 2.1.1.204): CYPRO_RS04195 (WP_114985690.1, 418 aa)
- CmoB, tRNA-U34 carboxymethyltransferase CmoB (COG0500; EC 2.5.1.-): CYPRO_RS06115 (WP_114983767.1, 281 aa)
- CmoM, tRNA-U34 5-carboxymethoxyuridine methylase CmoM (COG2227; EC:2.1.1.-): CYPRO_RS00585 (WP_164682415.1, 257 aa), CYPRO_RS01325 (WP_114982820.1, 200 aa), CYPRO_RS04935 (WP_164682549.1, 217 aa), CYPRO_RS06260 (WP_114983787.1, 273 aa), CYPRO_RS13720 (WP_114985153.1, 315 aa), CYPRO_RS15015 (WP_114985395.1, 218 aa)
- TapT, tRNA-U47 aminocarboxypropyltransferase TapT (COG1187; EC:2.5.1.25): CYPRO_RS00315 (WP_240644797.1, 319 aa), CYPRO_RS03760 (WP_114983354.1, 320 aa)
- TrmR, tRNA 5-hydroxyU34 O-methylase TrmR/YrrM (COG4122; EC 2.1.1.-): CYPRO_RS08950 (WP_114984291.1, 211 aa)
- Trm14, tRNA-G6 N2-methylase Trm14 (COG0116; EC 2.1.1.256): CYPRO_RS01970 (WP_240644811.1, 359 aa), CYPRO_RS02575 (WP_114983139.1, 398 aa)
- TruA, tRNA-U38,U39,U40 pseudouridine synthase TruA (COG0101; EC 5.4.99.12): CYPRO_RS11110 (WP_164682723.1, 254 aa)
- TruB, tRNA-U55 pseudouridine synthase TruB (COG0130; EC 5.4.99.25): CYPRO_RS08380 (WP_114985740.1, 223 aa)
Not found in this genome: MiaE (COG4445), TcdA (COG1179), Bud32 (COG3642), Pcc1 (COG2892), Trm11 (COG1041), QueC (COG0603), QueFC (COG0780), CCA1 (COG1746), Cgi121 (COG1617), Gcd14 (COG2519), Pus10 (COG1258), SEN2 (COG1676), SelU (COG2603), Tan1 (COG1818), Thg1 (COG4021), TiaS (COG1571), TmcA (COG1444), TmcAL (COG1323), Trl1 (COG5324), Trm5 (COG2520), Trm7 (COG0293), TrmFO (COG1206), TrmJ (COG0565), TrmK (COG2384), TrmL (COG0219), TrmN6 (COG4123), TrmO (COG1720), TrmY (COG1901), Trm1 (COG1867), Trm10 (COG2419), TruD (COG0585), Tyw1 (COG0731), Tyw3 (COG1590),  (COG2117)

Pathway or system: tRNA modification.
